EMBL GEMs Pseudomonas oryzae KCTC 32247: Lipopolysaccharide Biosynthesis / Recycling
Organism: Pseudomonas oryzae KCTC 32247
35 reactions and 23 genes.
The model file names no subsystems; reactions are grouped by the subsystem or pathway that their identifiers have in BiGG, VMH, KEGG or MetaCyc, so a group may be only a fragment of its pathway.

1. 3-deoxy -D-manno-octulosonic -acid 8-phosphate synthase (KDOPS), EC 2.5.1.55
   D-Arabinose 5-phosphate + H2O + Phosphoenolpyruvate -> 3-Deoxy-D-manno-octulosonate 8-phosphate + Phosphate  (cytosol)
   Genes: WP_090348861.1

2. 3-deoxy-manno-octulosonate-8-phosphatase (KDOPP), EC 3.1.3.45
   H2O + 3-Deoxy-D-manno-octulosonate 8-phosphate -> 3-Deoxy-D-manno-2-octulosonate + Phosphate  (cytosol)
   Genes: WP_090347106.1

3. 3-deoxy-manno-octulosonate cytidylyltransferase (KDOCT2), EC 2.7.7.38
   CTP + 3-Deoxy-D-manno-2-octulosonate -> CMP-3-deoxy-D-manno-octulosonate + Diphosphate  (cytosol)
   Genes: WP_090348711.1

4. 3-deoxy-D-manno-octulosonic acid transferase (MOAT), EC 2.4.99.12
   CMP-3-deoxy-D-manno-octulosonate + 2,3,2'3'-Tetrakis(beta-hydroxymyristoyl)-D-glucosaminyl-1,6-beta-D-glucosamine 1,4'-bisphosphate -> CMP + H+ + KDO-lipid IV(A)  (cytosol)
   Genes: WP_090349570.1

5. 3-deoxy-D-manno-octulosonic acid transferase (MOAT2), EC 2.4.99.13
   CMP-3-deoxy-D-manno-octulosonate + KDO-lipid IV(A) -> CMP + H+ + KDO(2)-lipid IV(A)  (cytosol)
   Genes: WP_090349570.1

6. Endotoxin Synthesis (lauroyl transferase) (EDTXS1), EC 2.3.1.241
   Dodecanoyl-ACP (n-C12:0ACP) + KDO(2)-lipid IV(A) -> Acyl carrier protein + KDO(2)-lipid IV(A) with laurate  (cytosol)
   Genes: WP_090348930.1

7. UDP-N-acetylglucosamine acyltransferase (UAGAAT), EC 2.3.1.129
   (R)-3-Hydroxytetradecanoyl-[acyl-carrier protein] + UDP-N-acetyl-D-glucosamine <-> Acyl carrier protein + UDP-3-O-(3-hydroxytetradecanoyl)-N-acetylglucosamine  (cytosol)
   Genes: WP_090348868.1 or (WP_090348699.1 and WP_090348868.1)

8. UDP-3-O-acetylglucosamine deacetylase (UHGADA), EC 3.5.1.108
   H2O + UDP-3-O-(3-hydroxytetradecanoyl)-N-acetylglucosamine -> Acetate + UDP-3-O-(3-hydroxytetradecanoyl)-D-glucosamine  (cytosol)
   Genes: WP_090347158.1

9. UDP-3-O-(3-hydroxymyristoyl)glucosamine acyltransferase (U23GAAT), EC 2.3.1.191
   (R)-3-Hydroxytetradecanoyl-[acyl-carrier protein] + UDP-3-O-(3-hydroxytetradecanoyl)-D-glucosamine -> Acyl carrier protein + H+ + UDP-2,3-bis(3-hydroxytetradecanoyl)glucosamine  (cytosol)
   Genes: WP_090348870.1

10. Lipid A disaccaride synthase (LPADSS), EC 2.4.1.182
   2,3-Bis(3-hydroxytetradecanoyl)-beta-D-glucosaminyl 1-phosphate + UDP-2,3-bis(3-hydroxytetradecanoyl)glucosamine -> H+ + Lipid A Disaccharide + UDP  (cytosol)
   Genes: WP_090348867.1

11. Tetraacyldisaccharide 4'kinase (TDSK), EC 2.7.1.130
   ATP + Lipid A Disaccharide -> ADP + H+ + 2,3,2'3'-Tetrakis(beta-hydroxymyristoyl)-D-glucosaminyl-1,6-beta-D-glucosamine 1,4'-bisphosphate  (cytosol)
   Genes: WP_090348713.1

12. UDP-sugar hydrolase (USHD), EC 3.6.1.54
   H2O + UDP-2,3-bis(3-hydroxytetradecanoyl)glucosamine -> 2 H+ + 2,3-Bis(3-hydroxytetradecanoyl)-beta-D-glucosaminyl 1-phosphate + UMP  (cytosol)
   Genes: WP_090348578.1 or WP_090348795.1

13. Endotoxin Synthesis (myristoyl transferase) (EDTXS2), EC 2.3.1.243
   KDO(2)-lipid IV(A) with laurate + Myristoyl-ACP (n-C14:0ACP) -> Acyl carrier protein + KDO(2)-lipid (A)  (cytosol)

14. Heptosyltransferase I (LPS core synthesis) (HEPT1), EC 2.4
   ADP-L-glycero-D-manno-heptose + KDO(2)-lipid (A) -> ADP + H+ + Heptosyl-kdo2-lipidA  (cytosol)
   Genes: WP_090349590.1

15. Heptosyltransferase II (LPS core synthesis) (HEPT2), EC 2
   ADP-L-glycero-D-manno-heptose + Heptosyl-kdo2-lipidA -> ADP + H+ + Heptosyl-heptosyl-kdo2-lipidA  (cytosol)
   Genes: WP_090349591.1

16. LPS heptose kinase I (LPS core synthesis) (HEPK1)
   ATP + Heptosyl-heptosyl-kdo2-lipidA -> ADP + H+ + Phospho-heptosyl-heptosyl-kdo2-lipidA  (cytosol)
   Genes: WP_090349588.1

17. Heptosyltransferase III (LPS core synthesis) (HEPT3)
   ADP-L-glycero-D-manno-heptose + Phospho-heptosyl-heptosyl-kdo2-lipidA -> ADP + H+ + Heptosyl-phospho-heptosyl-heptosyl-kdo2-lipidA  (cytosol)

18. LPS heptose kinase II (LPS core synthesis) (HEPK2)
   ATP + Heptosyl-phospho-heptosyl-heptosyl-kdo2-lipidA -> ADP + H+ + Phospho-heptosyl-phospho-heptosyl-heptosyl-kdo2-lipidA  (cytosol)

19. 3-deoxy-D-manno-octulosonic acid transferase III (LPS core biosynthesis) (MOAT3C)
   CMP-3-deoxy-D-manno-octulosonate + Phospho-heptosyl-phospho-heptosyl-heptosyl-kdo2-lipidA -> CMP + H+ + Kdo-phospho-heptosyl-phospho-heptosyl-heptosyl-kdo2-lipidA  (cytosol)

20. Rhamnosyltransferase I (LPS core biosynthesis) (RHAT1)
   DTDP-L-rhamnose + Kdo-phospho-heptosyl-phospho-heptosyl-heptosyl-kdo2-lipidA -> DTDP + H+ + Inner core oligosaccharide lipid A (E coli)  (cytosol)

21. Glucosyltransferase I (LPS core synthesis) (GLCTR1)
   Inner core oligosaccharide lipid A (E coli) + UDPglucose -> Glucosyl-inner core oligosaccharide lipid A + H+ + UDP  (cytosol)
   Genes: WP_090349589.1

22. Galactosyltransferase I (LPS core synthesis) (GALT1)
   Glucosyl-inner core oligosaccharide lipid A + UDPglucose -> Galactosyl-glucosyl-inner core oligosaccharide lipid A + H+ + UDP  (cytosol)

23. Glucosyltransferase II (LPS core synthesis) (GLCTR2)
   Galactosyl-glucosyl-inner core oligosaccharide lipid A + UDPglucose -> Glucosyl-galactosyl-glucosyl-inner core oligosaccharide lipid A + H+ + UDP  (cytosol)

24. Glucosyltransferase III (LPS core synthesis) (GLCTR3)
   Glucosyl-galactosyl-glucosyl-inner core oligosaccharide lipid A + UDPglucose -> Glucosyl-glucosyl-galactosyl-glucosyl-inner core oligosaccharide lipid A + H+ + UDP  (cytosol)

25. Heptosyltransferase IV (LPS core synthesis) (HEPT4), EC 2.4.1.56
   ADP-L-glycero-D-manno-heptose + Glucosyl-glucosyl-galactosyl-glucosyl-inner core oligosaccharide lipid A -> ADP + Core oligosaccharide lipid A + H+  (cytosol)

26. Core oligosaccharide lipid A transport via ABC system (periplasm) (COLIPAabcpp)
   ATP [cytosol] + Core oligosaccharide lipid A [cytosol] + H2O [cytosol] -> ADP [cytosol] + H+ [cytosol] + Phosphate [cytosol] + Core oligosaccharide lipid A [periplasm]
   Genes: WP_090347542.1

27. Core oligosaccharide lipid A transport via vector (periplasm to extracellular) (COLIPAtex)
   Core oligosaccharide lipid A [periplasm] -> Core oligosaccharide lipid A [extracellular space]

28. Lipid A transport via ABC system (periplasm) (LIPAabcpp)
   ATP [cytosol] + H2O [cytosol] + KDO(2)-lipid (A) [cytosol] -> ADP [cytosol] + H+ [cytosol] + Phosphate [cytosol] + KDO(2)-lipid (A) [periplasm]
   Genes: WP_090347542.1

29. Phosphoethanolamine transferase (c-C16:1) (PETNT181pp)
   KDO(2)-lipid (A) + Phosphatidylethanolamine (dioctadec-11-enoyl, n-C18:1) -> 1,2-Diacyl-sn-glycerol (dioctadec-11-enoyl, n-C18:1) + Phosphoethanolamine KDO(2)-lipid (A)  (periplasm)
   Genes: WP_090348126.1

30. Phosphoethanolamine lipid A transport via vector (periplasm to extracellular) (ENLIPAtex)
   Phosphoethanolamine KDO(2)-lipid (A) [periplasm] -> Phosphoethanolamine KDO(2)-lipid (A) [extracellular space]

31. Sedoheptulose 7-phosphate isomerase (S7PI), EC 5.3.1.28
   Sedoheptulose 7-phosphate -> D-Glycero-D-manno-heptose 7-phosphate  (cytosol)
   Genes: WP_090347140.1 or WP_090351013.1

32. D-glycero-D-manno-heptose 7-phosphate kinase (GMHEPK)
   ATP + D-Glycero-D-manno-heptose 7-phosphate -> ADP + D-Glycero-D-manno-heptose 1,7-bisphosphate + H+  (cytosol)
   Genes: WP_090349577.1

33. D-glycero-D-manno-heptose 1,7-bisphosphate phosphatase (GMHEPPA)
   D-Glycero-D-manno-heptose 1,7-bisphosphate + H2O -> D-Glycero-D-manno-heptose 1-phosphate + Phosphate  (cytosol)
   Genes: WP_090348706.1

34. D-glycero-D-manno-hepose 1-phosphate adenyltransferase (GMHEPAT), EC 2.7.7.70
   ATP + D-Glycero-D-manno-heptose 1-phosphate + H+ -> ADP-D-glycero-D-manno-heptose + Diphosphate  (cytosol)
   Genes: WP_090349577.1

35. ADP-D-glycero-D-manno-heptose epimerase (AGMHE), EC 5.1.3.20
   ADP-D-glycero-D-manno-heptose -> ADP-L-glycero-D-manno-heptose  (cytosol)

Genes: WP_090347542.1, WP_090348930.1, WP_090349589.1, WP_090349577.1, WP_090348706.1, WP_090349588.1, WP_090349590.1, WP_090349591.1, WP_090348711.1, WP_090347106.1, WP_090348861.1, WP_090348867.1, WP_090349570.1, WP_090348126.1, WP_090347140.1, WP_090351013.1, WP_090348713.1, WP_090348870.1, WP_090348868.1, WP_090348699.1, WP_090347158.1, WP_090348578.1, WP_090348795.1